Methionine Metabolism in Ahrensia kielensis DSM 5890
Subsystem of EMBL GEMs Ahrensia kielensis DSM 5890, a genome-scale metabolic model of Ahrensia kielensis DSM 5890. It holds 15 reactions and 14 genes.
The model file names no subsystems; reactions are grouped by the subsystem or pathway that their identifiers have in BiGG, VMH, KEGG or MetaCyc, so a group may be only a fragment of its pathway.

1. Adenosylhomocysteinase (AHCi), EC 3.3.1.1
   S-Adenosyl-L-homocysteine + H2O ⇌ Adenosine + L-Homocysteine  (cytosol)
   Genes: WP_018689726.1

2. Methionine synthase (METS), EC 2.1.1.13
   5-Methyltetrahydrofolate + L-Homocysteine → H+ + L-Methionine + 5,6,7,8-Tetrahydrofolate  (cytosol)
   Genes: WP_018688343.1 or WP_018688358.1

3. Methionine adenosyltransferase (METAT), EC 2.5.1.6
   ATP + H2O + L-Methionine → S-Adenosyl-L-methionine + Phosphate + Diphosphate  (cytosol)
   Genes: WP_018688898.1

4. Methionine g lyase (METGL), EC 4.4.1.11
   H2O + L-Methionine → 2-Oxobutanoate + Ammonium + Methanethiol  (cytosol)
   Genes: WP_018688081.1

5. Methionine oxidation (spontaneous) (METOX1s)
   Hydrogen peroxide + L-Methionine → H2O + L-Methionine Sulfoxide  (cytosol)
   Genes: none (spontaneous)

6. L-methionine-S-oxide reductase (METSOXR1), EC 1.8.4.14
   L-Methionine Sulfoxide + Reduced thioredoxin → H2O + L-Methionine + Oxidized thioredoxin  (cytosol)
   Genes: (WP_018689606.1 and WP_018689720.1) or (WP_018689606.1 and WP_018689806.1)

7. Methionine oxidation 2 (spontaneous) (METOX2s)
   Hydrogen peroxide + L-Methionine → H2O + L-methionine-R-sulfoxide  (cytosol)
   Genes: none (spontaneous)

8. L-methionine-R-sulfoxide reductase (METSOXR2), EC 1.8.4.14
   L-methionine-R-sulfoxide + Reduced thioredoxin → H2O + L-Methionine + Oxidized thioredoxin  (cytosol)
   Genes: WP_018687324.1 or (WP_018687324.1 and WP_018689720.1) or (WP_018687324.1 and WP_018689806.1)

9. S-adenosylhomocysteine nucleosidase (AHCYSNS), EC 3.2.2.9
   S-Adenosyl-L-homocysteine + H2O → Adenine + S-Ribosyl-L-homocysteine  (cytosol)
   Genes: WP_018689449.1

10. Homoserine O trans acetylase (HSERTA), EC 2.3.1.31
   Acetyl-CoA + L-Homoserine ⇌ CoA + O Acetyl L homoserine  (cytosol)
   Genes: WP_018687603.1 or WP_018690255.1

11. O acetylhomoserine  thiol  lyase (AHSERL2), EC 2.5.1.49
   Hydrogen sulfide + O Acetyl L homoserine → Acetate + H+ + L-Homocysteine  (cytosol)
   Genes: WP_018687603.1

12. Homoserine O-succinyltransferase (HSST), EC 2.3.1.46
   L-Homoserine + Succinyl-CoA → CoA + O-Succinyl-L-homoserine  (cytosol)
   Genes: WP_018690255.1

13. O-succinylhomoserine lyase (L-cysteine) (SHSL1), EC 2.5.1.48
   L-Cysteine + O-Succinyl-L-homoserine → L-Cystathionine + H+ + Succinate  (cytosol)
   Genes: WP_018687603.1

14. Cystathionine b-lyase (CYSTL), EC 4.4.1.8
   L-Cystathionine + H2O → L-Homocysteine + Ammonium + Pyruvate  (cytosol)
   Genes: WP_018687605.1 or WP_018690384.1

15. O-succinylhomoserine lyase (H2S) (SHSL2r), EC 2.5.1.48
   Hydrogen sulfide + O-Succinyl-L-homoserine → H+ + L-Homocysteine + Succinate  (cytosol)
   Genes: WP_018687603.1